LPS lipid A biosynthesis in Microbacterium immunditiarum

Class: Bacterial outer membrane biogenesis. Proteins placed by automatic annotation (unreviewed entries).

Member: UDP-N-acetylglucosamine diphosphorylase (EC 2.7.7.23); glucosamine-1-phosphate N-acetyltransferase (EC 2.3.1.157). Genes: glmU (BJ991_001808, A0A7Y9KJG9)
  N-acetyl-alpha-D-glucosamine 1-phosphate + UTP + H(+) = UDP-N-acetyl-alpha-D-glucosamine + diphosphate [RHEA:13509]
  alpha-D-glucosamine 1-phosphate + acetyl-CoA = N-acetyl-alpha-D-glucosamine 1-phosphate + CoA + H(+) [RHEA:13725]
